Solute transport > carrier-mediated transport > BART superfamily > AEC family > auxin transporter (PILS)
Oryza sativa ssp. japonica, MapMan bin assignment (PLAZA 5.0)

Identifier: 24.2.5.2.2
Parent bin: Solute transport > carrier-mediated transport > BART superfamily > AEC family

Genes assigned to this bin (6):
- LOC4327495 (protein PIN-LIKES 6)
- LOC4339130 (protein PIN-LIKES 6)
- LOC4344852 (protein PIN-LIKES 2)
- LOC4347808 (protein PIN-LIKES 7)
- LOC4347809 (protein PIN-LIKES 7)
- LOC9272362 (protein PIN-LIKES 3)
